Membrane bioenergetics in Actinomadura kijaniata NBRC 14229
Subsystem of EMBL GEMs Actinomadura kijaniata NBRC 14229, a genome-scale metabolic model of Actinomadura kijaniata NBRC 14229. It holds 3 reactions and 5 genes.
The model file names no subsystems; reactions are grouped by the subsystem or pathway that their identifiers have in BiGG, VMH, KEGG or MetaCyc, so a group may be only a fragment of its pathway.

1. FMN reductase  NADPH dependent (FMNRy)
   FMN + H+ + NADPH -> NADP+ + Flavin mononucleotide reduced  (cytosol)

2. Menaquinol oxidase  71 protons (CYTB_B2)
   2 H+ [cytosol] + 0.5 O2 [cytosol] + Menaquinol 7 [cytosol] -> H2O [cytosol] + 2 H+ [extracellular space] + Menaquinone 7 [cytosol]
   Genes: WP_067820801.1 and WP_067830871.1

3. NADH dehydrogenase  Menaquinone 7  no proton (NADH4)
   H+ + NADH + Menaquinone 7 -> NAD+ + Menaquinol 7  (cytosol)
   Genes: WP_067812273.1 or WP_067822187.1 or WP_084000946.1